NAD biosynthesis in Magnetospirillum magneticum AMB-1

Genome GCF_000009985.1 (Alphaproteobacteria); 7 of 9 orthologous groups present.

- NadB, Aspartate oxidase (COG0029; EC 1.4.3.16): AMB_RS19650 (WP_011386238.1, 539 aa)
  L-aspartate + O2 = iminosuccinate + H2O2
- NadA, Quinolinate synthase (COG0379; EC 2.5.1.72): AMB_RS19660 (WP_011386240.1, 340 aa)
  iminosuccinate + dihydroxyacetone phosphate = quinolinate + phosphate + 2 H2O + H(+)
- NadC, Nicotinate-nucleotide pyrophosphorylase (COG0157; EC 2.4.2.19): AMB_RS14865 (WP_011385330.1, 278 aa), AMB_RS19655 (WP_011386239.1, 286 aa)
  nicotinate beta-D-ribonucleotide + CO2 + diphosphate = quinolinate + 5-phospho-alpha-D-ribose 1-diphosphate + 2 H(+)
- PncB, Nicotinate phosphoribosyltransferase (COG1488; EC 6.3.4.21): AMB_RS13770 (WP_011385117.1, 468 aa)
  5-phospho-alpha-D-ribose 1-diphosphate + nicotinate + ATP + H2O = nicotinate beta-D-ribonucleotide + ADP + phosphate + diphosphate
- NadD, Nicotinate mononucleotide adenylyltransferase (COG1057; EC 2.7.7.18): AMB_RS20645 (WP_011386433.1, 203 aa)
  nicotinate beta-D-ribonucleotide + ATP + H(+) = deamido-NAD(+) + diphosphate
- NadE, NAD+ synthase (COG0171; EC 6.3.1.5): AMB_RS06260 (WP_011383645.1, 551 aa)
  deamido-NAD(+) + NH4(+) + ATP = AMP + diphosphate + NAD(+) + H(+)
- PncC, Nicotinamide mononucleotide deamidase (COG1546; EC 3.5.1.42): AMB_RS12830 (WP_011384929.1, 163 aa)
  beta-nicotinamide D-ribonucleotide + H2O = nicotinate beta-D-ribonucleotide + NH4(+)
Not found in this genome: NadR (COG1056), NadR3 (COG3172)
